One subsystem of EMBL GEMs Butyrivibrio hungatei NK4A153, a genome-scale metabolic model of Butyrivibrio hungatei NK4A153: 5 reactions and 1 gene.
The model file names no subsystems; reactions are grouped by the subsystem or pathway that their identifiers have in BiGG, VMH, KEGG or MetaCyc, so a group may be only a fragment of its pathway.

reaction | equation | compartment | EC | gene rule | PMID
Agmatine deaminase | Agmatine + H2O → H+ + Ammonium + N-Carbamoylputrescine | cytosol | 3.5.3.12 | - | -
N-carbamoylputrescine amidohydrolase | 2 H+ + 2 H2O + N-Carbamoylputrescine → Bicarbonate + Ammonium + Putrescine | cytosol | - | - | -
Carbamate kinase | ATP + CO2 + Ammonium ⇌ ADP + Carbamoyl phosphate + 2 H+ | cytosol | 2.7.2.2 | WP_026656124.1 | -
Nitrate reductase (Menaquinol-8) (periplasm) | Menaquinol 8 [cytosol] + Nitrate [periplasm] → Menaquinone 8 [cytosol] + H2O [periplasm] + Nitrite [periplasm] | several | 1.7.99.4 | - | -
Nitrite Reductase (Menaquinole-8, periplasm) | 3 Menaquinol 8 [cytosol] + 2 H+ [periplasm] + Nitrite [periplasm] → 3 Menaquinone 8 [cytosol] + 2 H2O [periplasm] + Ammonium [periplasm] | several | - | - | -

Subsystem: Nitrogen metabolism